Reactions with no subsystem in Prevotella melaninogenica D18
Subsystem of AGORA2 Prevotella melaninogenica D18, a genome-scale metabolic model of Prevotella melaninogenica D18, version 2.01. It holds 1 reaction.

1. bio1
   0.0079397 10-Formyltetrahydrofolate + 0.0079397 2-Demethylmenaquinone 8 + 0.0079397 5-Methyltetrahydrofolate + 0.0079397 acyl carrier protein + 0.0018061 Peptidoglycan polymer (n subunits) + 0.0079397 Adenosylcobalamin + 0.26756 L-alanine + 0.0079397 S-Adenosyl-L-methionine + 0.1934 L-arginine + 0.14833 L-asparagine + 0.14833 L-aspartate + 41.2914 ATP + 0.0079397 calcium(2+) + 0.0079397 Chloride + 0.0085871 cardiolipin (tetraoctadecanoyl, n-C18:0) + 0.0085871 cardiolipin (14-methyl-hexadecanoyl, anteiso-C17) + 0.0085871 cardiolipin (15-methyl-hexadecanoyl, iso-C17) + 0.0079397 CoA + 0.0079397 Co2+ + 0.025039 core oligosaccharide lipid A + 0.026124 CTP + 0.0079397 Cu2+ + 0.056954 L-cysteine + 0.015507 dATP + 0.011368 dCTP + 0.011368 dGTP + DNA replication + 0.02504 dTDP-L-rhamnose + 0.015507 dTTP + 0.0079397 FAD + 0.0079397 Fe2+ + 0.0079397 Fe3+ + 0.261 L-glutamine + 0.261 L-glutamate + 0.40933 Glycine + 0.0079397 Reduced glutathione + 0.042403 GTP + 41.257 H+ + 0.081948 L-histidine + 0.27043 L-isoleucine + 0.0079397 potassium + 0.02504 KDO(2)-lipid IV(A) with laurate + 0.34746 L-leucine + 0.3237 L-lysine + 0.1135 L-methionine + 0.0079397 magnesium + 0.0079397 Mn2+ + 0.0079397 Menaquinone 8 + 0.0079397 NAD+ + 0.0079397 NADP+ + 0.0085871 phosphatidylethanolamine (dioctadecanoyl, n-C18:0) + 0.0085871 Phosphatidylethanolamine (14-methyl-hexadecanoyl, anteiso-C17) + 0.0085871 Phosphatidylethanolamine (15-methyl-hexadecanoyl, iso-C17) + 0.0085871 Phosphatidylglycerol (dioctadecanoyl, n-C18:0) + 0.0085871 Phosphatidylglycerol (14-methyl-hexadecanoyl, anteiso-C17) + 0.0085871 Phosphatidylglycerol (15-methyl-hexadecanoyl, iso-C17) + 0.17619 L-phenylalanine + 0.0079397 Protoheme + 0.16103 L-proline + Protein biosynthesis + 0.0079397 Putrescine + 0.0079397 Pyridoxal 5-phosphate + 0.0079397 Ubiquinone-8 + 0.0079397 Riboflavin + RNA transcription + 0.21675 L-serine + 0.0079397 Siroheme + 0.0079397 sulfate + 0.0079397 Spermidine + 0.0079397 5,6,7,8-Tetrahydrofolate + 0.0079397 Thiamine diphosphate + 0.18684 L-threonine + 0.054496 L-tryptophan + 0.11104 L-tyrosine + 0.0018061 Undecaprenyl diphosphate + 0.028225 UTP + 0.30772 L-valine + 0.0079397 Zinc -> 0.0072242 Peptidoglycan polymer (n-1 subunits) + 41.257 ADP + 0.0079397 apoprotein + Produced biomass + 0.0079397 Cobinamide + 0.0079397 5,6-Dimethylbenzimidazole + 45.354 H2O + 41.2491 phosphate + 0.1849 Diphosphate  (cytoplasm)